MapMan bin: Enzyme classification > EC_1 oxidoreductases > EC_1.10 oxidoreductase acting on diphenol or related substance as donor
Species: Malus domestica
Database: MapMan bin assignment (PLAZA 5.0)
Identifier: 50.1.10
Parent bin: Enzyme classification > EC_1 oxidoreductases

Genes assigned to this bin (80):
- MD00G1014800
- MD00G1014900
- MD00G1015000
- MD00G1190600
- MD00G1190700
- MD01G1098800
- MD01G1099000
- MD01G1099200
- MD01G1146500
- MD01G1158900
- MD01G1159400
- MD01G1234800
- MD01G1234900
- MD01G1235100
- MD01G1235200
- MD02G1145100
- MD02G1163600
- MD02G1264400
- MD03G1000200
- MD03G1000500
- MD03G1056400
- MD04G1083900
- MD04G1142300
- MD04G1142400
- MD04G1142500
- MD04G1142600
- MD04G1142900
- MD05G1033100
- MD05G1064600
- MD05G1128800
- MD05G1158300
- MD05G1228400
- MD05G1229100
- MD05G1348500
- MD06G1066000
- MD06G1230100
- MD07G1153000
- MD07G1165500
- MD07G1165800
- MD07G1227800
- MD07G1227900
- MD07G1254600
- MD07G1307400
- MD07G1308000
- MD08G1005000
- MD09G1110500
- MD10G1042300
- MD10G1042400
- MD10G1042500
- MD10G1042600
- MD10G1042700
- MD10G1073700
- MD10G1132000
- MD10G1151300
- MD10G1323500
- MD11G1000300
- MD11G1000400
- MD11G1057600
- MD11G1058200
- MD11G1182500
- MD11G1195700
- MD12G1157000
- MD12G1157100
- MD12G1157900
- MD13G1026500
- MD13G1026600
- MD13G1131100
- MD13G1261000
- MD14G1234800
- MD15G1004400
- MD15G1258600
- MD15G1259300
- MD15G1276600
- MD15G1276700
- MD15G1309300
- MD15G1328900
- MD15G1412600
- MD16G1029700
- MD16G1147100
- MD17G1098300
